Gut microbiome atlas model msp_0834: Reactions with no subsystem (part 2 of 3)
Organism: unclassified Dialister (metagenomic species pangenome msp_0834)
416 reactions.

- Glycerol-3-phosphate + fa6coa → CoA + 1-isohexadecanoyl-sn-glycerol 3-phosphate in the cytosol. isohexadecanoyl-glycerol-3-phosphate O-acyltransferase (EC 2.3.1.15), no gene assigned.
- fa6coa + 1-isohexadecanoyl-sn-glycerol 3-phosphate → CoA + 1,2-diisohexadecanoyl-sn-glycerol 3-phosphate in the cytosol. isohexadecanoyl-1-acylglycerol-3-phosphate O-acyltransferase (EC 2.3.1.51), no gene assigned.
- CTP + 1,2-diisohexadecanoyl-sn-glycerol 3-phosphate ⇌ PPi + CDP-1,2-diisohexadecanoylglycerol in the cytosol. isohexadecanoyl-phosphatidate cytidylyltransferase (EC 2.7.7.41), no gene assigned.
- L-Serine + CDP-1,2-diisohexadecanoylglycerol → CMP + H+ + Diisohexadecanoylphosphatidylserine in the cytosol. isohexadecanoyl-CDPdiacylglycerol-serine O-phosphatidyltransferase (EC 2.7.8.8), no gene assigned.
- H2O + 1,2-diisohexadecanoyl-sn-glycerol 3-phosphate → Phosphate + H+ + 1,2-Diisohexadecanoyl-sn-glycerol in the cytosol. isohexadecanoyl-phosphatidic acid phosphatase (EC 3.1.3.4), no gene assigned.
- ATP + 1,2-Diisohexadecanoyl-sn-glycerol → ADP + 1,2-diisohexadecanoyl-sn-glycerol 3-phosphate in the cytosol. isohexadecanoyl-Diacylglycerol kinase (EC 2.7.1.107), no gene assigned.
- ATP + CoA + H+ + ocdca → PPi + AMP + strcoa in the cytosol. fatty-acid-CoA ligase (octadecanoate transport via vectoral Co-A coupling) (EC 6.2.1.3), no gene assigned.
- strcoa + 1-octadecanoyl-sn-glycerol 3-phosphate → CoA + 1,2-dioctadecanoyl-sn-glycerol 3-phosphate in the cytosol. stearoyl-1-acylglycerol-3-phosphate O-acyltransferase (EC 2.3.1.51), no gene assigned.
- ATP + CoA + H+ + hexadecenoate → PPi + AMP + Hexadecenoyl-CoA in the cytosol. fatty-acid-CoA ligase (hexadecenoate transport via vectoral Co-A coupling) (EC 6.2.1.3), no gene assigned.
- ATP + CoA + H+ + octadecenoate → PPi + AMP + Octadecenoyl-CoA in the cytosol. fatty-acid-CoA ligase (octadecenoate transport via vectoral Co-A coupling) (EC 6.2.1.3), no gene assigned.
- H2O + 1-tetradec-7-enoyl-sn-glycerol 3-phosphate → H+ + Glycerol-3-phosphate + tetradecenoate in the cytosol. Lysophospholipase L1 (2-acylglycerophosphotidate, n-C14:1) (periplasm) (EC 3.1.1.5), no gene assigned.
- ATP + CoA + H+ + tetradecenoate → PPi + AMP + Tetradecenoyl-CoA in the cytosol. fatty-acid-CoA ligase (tetradecenoate transport via vectoral Co-A coupling) (EC 6.2.1.3), no gene assigned.
- CTP + 1,2-dioctadec-11-enoyl-sn-glycerol 3-phosphate ⇌ PPi + CDP-1,2-dioctadec-11-enoylglycerol in the cytosol. CDP-diacylglycerol synthetase (n-C18:1) (EC 2.7.7.41), no gene assigned.
- L-Serine + CDP-1,2-dioctadec-11-enoylglycerol → CMP + H+ + phosphatidylserine dioctadec-11-enoyl in the cytosol. Phosphatidylserine syntase (n-C18:1) (EC 2.7.8.8), no gene assigned.
- 2 H+ + phosphatidylserine dioctadec-11-enoyl ⇌ CO2 + phosphatidylethanolamine dioctadec-11-enoyl in the cytosol. Phosphatidylserine decarboxylase (n-C18:1) (EC 4.1.1.65), no gene assigned.
- 2 S-Adenosyl-L-methionine + phosphatidylethanolamine dioctadec-11-enoyl → 2 S-Adenosyl-homocysteine + 3 H+ + cyclopropane phosphatidylethanolamine dioctadec-11,12-cyclo-anoyl in the cytosol. cyclopropane fatty acid synthase (Phosphatidylethanolamine, n-C18:0) (EC 2.1.1.79), no gene assigned.
- H2O + 1,2-dioctadec-11-enoyl-sn-glycerol 3-phosphate → Phosphate + H+ + 1,2-Diacyl-sn-glycerol dioctadec-11-enoyl in the cytosol. Phosphatidate phosphatase (n-C18:1) (EC 3.1.3.4), no gene assigned.
- ATP + 1,2-Diacyl-sn-glycerol dioctadec-11-enoyl → ADP + 1,2-dioctadec-11-enoyl-sn-glycerol 3-phosphate in the cytosol. diacylglycerol kinase (n-C18:1) (EC 2.7.1.107), no gene assigned.
- CTP + 1,2-ditetradec-7-enoyl-sn-glycerol 3-phosphate ⇌ PPi + CDP-1,2-ditetradec-7-enoylglycerol in the cytosol. CDP-diacylglycerol synthetase (n-C14:1) (EC 2.7.7.41), no gene assigned.
- L-Serine + CDP-1,2-ditetradec-7-enoylglycerol → CMP + H+ + phosphatidylserine ditetradec-7-enoyl in the cytosol. Phosphatidylserine syntase (n-C14:1) (EC 2.7.8.8), no gene assigned.
- 2 H+ + phosphatidylserine ditetradec-7-enoyl ⇌ CO2 + phosphatidylethanolamine ditetradec-7-enoyl in the cytosol. Phosphatidylserine decarboxylase (n-C14:1) (EC 4.1.1.65), no gene assigned.
- H2O + 1,2-ditetradec-7-enoyl-sn-glycerol 3-phosphate → Phosphate + H+ + 1,2-Diacyl-sn-glycerol ditetradec-7-enoyl in the cytosol. Phosphatidate phosphatase (n-C14:1) (EC 3.1.3.4), no gene assigned.
- ATP + 1,2-Diacyl-sn-glycerol ditetradec-7-enoyl → ADP + 1,2-ditetradec-7-enoyl-sn-glycerol 3-phosphate in the cytosol. diacylglycerol kinase (n-C14:1) (EC 2.7.1.107), no gene assigned.
- Dodecanoyl-ACP + 1-dodecanoyl-sn-glycerol 3-phosphate → ACP + 1,2-didodecanoyl-sn-glycerol 3-phosphate in the cytosol. 1-tetradecanoyl-sn-glycerol 3-phosphate O-acyltransferase (n-C12:0) (EC 2.3.1.51), no gene assigned.
- CTP + 1,2-didodecanoyl-sn-glycerol 3-phosphate ⇌ PPi + CDP-1,2-didodecanoylglycerol in the cytosol. CDP-diacylglycerol synthetase (n-C12:0) (EC 2.7.7.41), no gene assigned.
- L-Serine + CDP-1,2-didodecanoylglycerol → CMP + H+ + phosphatidylserine didodecanoyl in the cytosol. Phosphatidylserine syntase (n-C12:0) (EC 2.7.8.8), no gene assigned.
- 2 H+ + phosphatidylserine didodecanoyl ⇌ CO2 + phosphatidylethanolamine didodecanoyl in the cytosol. Phosphatidylserine decarboxylase (n-C12:0) (EC 4.1.1.65), no gene assigned.
- H2O + 1,2-didodecanoyl-sn-glycerol 3-phosphate → Phosphate + H+ + 1,2-Diacyl-sn-glycerol didodecanoyl in the cytosol. Phosphatidate phosphatase (n-C12:0) (EC 3.1.3.4), no gene assigned.
- ATP + 1,2-Diacyl-sn-glycerol didodecanoyl → ADP + 1,2-didodecanoyl-sn-glycerol 3-phosphate in the cytosol. diacylglycerol kinase (n-C12:0) (EC 2.7.1.107), no gene assigned.
- H2O + 1-dodecanoyl-sn-glycerol 3-phosphate → H+ + Glycerol-3-phosphate + ddca in the cytosol. Lysophospholipase L1 (2-acylglycerophosphotidate, n-C12:0) (periplasm) (EC 3.1.1.5), no gene assigned.
- ATP + CoA + H+ + ddca → PPi + AMP + Lauroyl-CoA in the cytosol. fatty-acid-CoA ligase (dodecanoate transport via vectoral Co-A coupling) (EC 6.2.1.3), no gene assigned.
- H2O + Glycerone-phosphate → Phosphate + H+ + Glycerone in the cytosol. Glycerone phosphate phosphohydrolase (alkaline optimum) (EC 3.1.3.1), no gene assigned.
- 2 S + Dethiobiotin → BIOT + H2S in the cytosol. Dethiobiotin:sulfur sulfurtransferase (EC 2.8.1.6), no gene assigned.
- ATP + H+ + BIOT + Apo-[acetyl-CoA carboxylase] → PPi + AMP + Holo-[acetyl-CoA carboxylase] in the cytosol. Biotin:apo-[acetyl-CoA:carbondioxide ligase (ADP-forming)] ligase (EC 6.3.4.15), no gene assigned.
- H2O + sn-glycero-3-Phospho-1-inositol → Glycerol-3-phosphate + L-Inositol in the cytosol. sn-Glycero-3-phospho-1-inositol glycerophosphohydrolase (EC 3.1.4.44, 3.1.4.46), no gene assigned.
- H2O + S-Ribosylhomocysteine → D-Ribose + Homocysteine in the cytosol. S-(5-deoxy-D-ribos-5-yl)-L-homocysteine homocysteine-lyase (EC 4.4.1.21), no gene assigned.
- H2O + Nebularine ⇌ D-Ribose + Purine in the cytosol. N-D-ribosylpurine ribohydrolase (EC 3.2.2.1), no gene assigned.
- CTP + Sedoheptulose7-phosphate → CDP + Sedoheptulose 1,7-bisphosphate in the cytosol. CTP:Sedoheptulose 7-phosphate 1-phosphotransferase (EC 2.7.1.11), no gene assigned.
- UTP + Sedoheptulose7-phosphate → UDP + Sedoheptulose 1,7-bisphosphate in the cytosol. UTP:Sedoheptulose 7-phosphate 1-phosphotransferase (EC 2.7.1.11), no gene assigned.
- ITP + Sedoheptulose7-phosphate → IDP + Sedoheptulose 1,7-bisphosphate in the cytosol. ITP:Sedoheptulose 7-phosphate 1-phosphotransferase (EC 2.7.1.11), no gene assigned.
- H2O + Pyrimidine 5'-nucleotide → 3 H+ + ribose-5-phosphate + Pyrimidine in the cytosol. Pyrimidine-5'-nucleotide phosphoribo(deoxyribo)hydrolase (EC 3.2.2.10), no gene assigned.
- Phosphate + N-D-Ribosylpyrimidine ⇌ Pyrimidine + Ribose 1-phosphate in the cytosol. Pyrimidine-nucleoside:orthophosphate alpha-D-ribosyltransferase (EC 2.4.2.2), no gene assigned.
- H2O + N-D-Ribosylpyrimidine → H+ + D-Ribose + Pyrimidine in the cytosol. N-D-Ribosylpyrimidine ribohydrolase (EC 3.2.2.8), no gene assigned.
- NADPH + H+ + 5-Dehydroshikimate → NADP + Shikimate in the cytosol. Shikimate:NADP+ 5-oxidoreductase (EC 1.1.1.25), no gene assigned.
- H2O + 3-Lysolecithin → Carboxylic acid + H+ + Glycerophosphocholine in the cytosol. 2-Acyl-sn-glycero-3-phosphocholine acylhydrolase (EC 3.1.1.5), no gene assigned.
- H2O + NAD + 2-Propyn-1-al → NADH + 2 H+ + Propynoate in the cytosol. 2-Propyn-1-al:NAD+ oxidoreductase (EC 1.2.1.3), no gene assigned.
- H+ + ALCTT ⇌ CO2 + ACTN in the cytosol. 2-Acetolactate carboxy-lyase (EC 4.1.1.5), no gene assigned.
- (2R,3S)-2,3-Dimethylmalate ⇌ H2O + Dimethylmaleic acid in the cytosol. (2R,3S)-2,3-dimethylmalate hydro-lyase (dimethylmaleate-forming) (EC 4.2.1.85), no gene assigned.
- H2O + Digalactosylceramide → Galactose + Cerebroside in the cytosol. Digalactosylceramide galactohydrolase (EC 3.2.1.22), no gene assigned.
- H2O + N-Acetylmuramoyl-Ala ⇌ L-Alanine + N-Acetyl-D-muramoate in the cytosol. N-Acetylmuramoyl-Ala amidohydrolase (EC 3.5.1.28), no gene assigned.
- H2O + N-Acetylmuramoyl-Ala ⇌ L-Alanine + N-Acetylmuramate in the cytosol. N-Acetylmuramoyl-Ala amidohydrolase (EC 3.5.1.28), no gene assigned.
- 3-Phospho-D-erythronate ⇌ H2O + Phosphoenol-4-deoxy-3-tetrulosonate in the cytosol. 3-Phospho-D-erythronate hydro-lyase (EC 4.2.1.11), no gene assigned.
- NADP + Phosphate + L-Glutamate1-semialdehyde ⇌ NADPH + L-Glutamyl 1-phosphate in the cytosol. (S)-4-Amino-5-oxopentanoate:NADP+ 5-oxidoreductase (EC 1.2.1.41), no gene assigned.
- H2O + 1-Alkenylglycerophosphocholine → H+ + Glycerophosphocholine + Alkenate in the cytosol. 1-(1-Alkenyl)-sn-glycero-3-phosphocholine acylhydrolase (EC 3.1.1.5), no gene assigned.
- H2O + ATP + Selenomethionine ⇌ Phosphate + PPi + Se-Adenosylselenomethionine in the cytosol. ATP:L-methione S-adenosyltransferase (EC 2.5.1.6), no gene assigned.
- NAD + 5beta-Cholestane-3alpha,7alpha,26-triol ⇌ NADH + H+ + 3alpha,7alpha-Dihydroxy-5beta-cholestan-26-al in the cytosol. rxn03282 (EC 1.1.1.1), no gene assigned.
- H2O + NAD + 3alpha,7alpha-Dihydroxy-5beta-cholestan-26-al → NADH + 2 H+ + 3alpha,7alpha-Dihydroxy-5beta-cholestanate in the cytosol. 3alpha,7alpha-Dihydroxy-5beta-cholestan-26-al:NAD+ oxidoreductase (EC 1.2.1.3), no gene assigned.
- H2O + Se-Adenosylselenohomocysteine ⇌ Adenosine + Selenohomocysteine in the cytosol. Se-Adenosylselenohomocysteine hydrolase (EC 3.3.1.1), no gene assigned.
- ATP + NH3 + Undecaprenyl-diphospho-N-acetylmuramoyl--N-acetylglucosamine-L-ala-D-glu-meso-2-6-diaminopimeloyl-D-ala-D-ala → ADP + Phosphate + H+ + Undecaprenyl-diphospho-N-acetylmuramoyl-(N-acetylglucosamine)-L-alanyl-D-glutaminyl-meso-2,6-diaminopimeloyl-D-alanyl-D-alanine in the cytosol. Undecaprenyl-diphospho-N-acetylmuramoyl-(N-acetylglucosamine)- (EC 6.3.1.2), no gene assigned.
- trans-3-Chloro-2-propene-1-ol → 2 H+ + 3-Chloroallyl aldehyde in the cytosol. rxn03548 (EC 1.1.1.1), no gene assigned.
- H2O + 3-Chloroallyl aldehyde → 3 H+ + cis-3-Chloroacrylic acid in the cytosol. ADPglucose:sn-glycerol-3-phosphate 2-beta-D-glucosyltransferase (EC 1.2.1.3), no gene assigned.
- cis-3-Chloro-2-propene-1-ol → 2 H+ + 3-Chloroallyl aldehyde in the cytosol. rxn03549 (EC 1.1.1.1), no gene assigned.
- H+ + Methylmalonyl-CoA → CO2 + Propionyl-CoA in the cytosol. Methylmalonyl-CoA carboxy-lyase (EC 4.1.1.9), no gene assigned.
- Undecaprenylphosphate + UDP-N-acetylmuramoyl-L-alanyl-D-glutamyl-L-lysyl-D-alanyl-D-alanine ⇌ UMP + N-acetylmuramoyl-L-alanyl-D-glutamyl-L-lysyl-D-alanyl-D-alanine-diphosphoundecaprenol in the cytosol. UDPMurAc(oyl-L-Ala-D-gamma-Glu-L-Lys-D-Ala-D-Ala):undecaprenyl- (EC 2.7.8.13), no gene assigned.
- UDP-N-acetylglucosamine + N-acetylmuramoyl-L-alanyl-D-glutamyl-L-lysyl-D-alanyl-D-alanine-diphosphoundecaprenol ⇌ UDP + Undecaprenyl-diphospho-N-acetylmuramoyl-(N-acetylglucosamine)-L-alanyl-D-glutamyl-L-lysyl-D-alanyl-D-alanine in the cytosol. UDP-N-acetylglucosamine-N-acetylmuramyl-(pentapeptide)pyrophosphoryl-undecaprenol N-acetylglucosamine transferase (EC 2.4.1.227), no gene assigned.
- ATP + NH3 + Undecaprenyl-diphospho-N-acetylmuramoyl-(N-acetylglucosamine)-L-alanyl-D-glutamyl-L-lysyl-D-alanyl-D-alanine → ADP + Phosphate + H+ + Undecaprenyl-diphospho-N-acetylmuramoyl-(N-acetylglucosamine)-L-alanyl-D-glutaminyl-L-lysyl-D-alanyl-D-alanine in the cytosol. Undecaprenyl-diphospho-N-acetylmuramoyl-(N-acetylglucosamine)- (EC 6.3.1.2), no gene assigned.
- NADP + (S)-3-Sulfolactate ⇌ NADPH + H+ + 3-Sulfopyruvate in the cytosol. (R)-2-Hydroxyacid:NADP+ oxidoreductase (EC 1.1.1.272), no gene assigned.
- NADH + 2 O2 + 2 NO → NAD + H+ + 2 Nitrate in the cytosol. nitric oxide, NAD(P)H2:oxygen oxidoreductase (EC 1.14.12.17), no gene assigned.
- NADPH + 2 O2 + 2 NO → NADP + H+ + 2 Nitrate in the cytosol. nitric oxide, NADPH2:oxygen oxidoreductase (EC 1.14.12.17), no gene assigned.
- NADPH + H+ + 2-Aminomalonate semialdehyde → NADP + L-Serine in the cytosol. L-serine:NADP+ 3-oxidoreductase (EC 1.1.1.276), no gene assigned.
- L-Serine + CDP-diacylglycerol → CMP + phosphatidylserine (Ecoli) in the cytosol. Phosphatidylserine syntase (Ecoli) (EC 2.7.8.8), no gene assigned.
- H+ + phosphatidylserine (Ecoli) → CO2 + Phosphatidylethanolamine (Ecoli) in the cytosol. Phosphatidylserine decarboxylase (Ecoli) (EC 4.1.1.65), no gene assigned.
- Isopentenyldiphosphate + all trans Decaprenyl diphosphate → PPi + Bactoprenyl diphosphate in the cytosol. di-trans,poly-cis-decaprenyl-diphosphate:isopentenyl-diphosphate (EC 2.5.1.31), no gene assigned.
- Undecaprenyl-diphospho-N-acetylmuramoyl--N-acetylglucosamine-L-ala-D-glu-meso-2-6-diaminopimeloyl-D-ala-D-ala + two linked disacharide pentapeptide murein units (uncrosslinked, middle of chain) ⇌ Bactoprenyl diphosphate + three linked disacharide pentapeptide murein units (uncrosslinked, middle of chain) in the cytosol. murein polymerizing transglycosylase 2 (three linked units), no gene assigned.
- three linked disacharide pentapeptide murein units (uncrosslinked, middle of chain) ⇌ 2 D-Alanine + three disacharide linked murein units (pentapeptide crosslinked tetrapeptide (A2pm->D-ala) tetrapeptide corsslinked tetrapeptide (A2pm->D-ala)) (middle of chain) in the cytosol. murein crosslinking transpeptidase 1A:(A2pm->D-ala) (periplasm), no gene assigned.
- H2O + two disacharide linked murein units, pentapeptide crosslinked tetrapeptide (A2pm->D-ala) (middle of chain) ⇌ D-Alanine + two disacharide linked murein units, tetrapeptide corsslinked tetrapeptide (A2pm->D-ala) (middle of chain) in the cytosol. murein D,D-carboxypeptidase (murein5px4p) (periplasm) (EC 3.4.16.4), no gene assigned.
- H2O + three disacharide linked murein units (pentapeptide crosslinked tetrapeptide (A2pm->D-ala) tetrapeptide corsslinked tetrapeptide (A2pm->D-ala)) (middle of chain) ⇌ D-Alanine + three disacharide linked murein units (tetrapeptide crosslinked tetrapeptide (A2pm->D-ala) & tetrapeptide corsslinked tetrapeptide (A2pm->D-ala)) (middle of chain) in the cytosol. murein D,D-carboxypeptidase (murein5px4px4p) (periplasm) (EC 3.4.16.4), no gene assigned.
- H2O + two linked disacharide pentapeptide murein units (uncrosslinked, middle of chain) ⇌ D-Alanine + two linked disacharide pentapeptide and tetrapeptide murein units (uncrosslinked, middle of chain) in the cytosol. murein D,D-carboxypeptidase (murein5p5p) (periplasm) (EC 3.4.16.4), no gene assigned.
- H2O + two linked disacharide pentapeptide and tetrapeptide murein units (uncrosslinked, middle of chain) ⇌ D-Alanine + two linked disacharide tetrapeptide murein units (uncrosslinked, middle of chain) in the cytosol. murein D,D-carboxypeptidase (murein5p4p) (periplasm) (EC 3.4.16.4), no gene assigned.
- H2O + two linked disacharide pentapeptide and tripeptide murein units (uncrosslinked, middle of chain) ⇌ D-Alanine + two linked disacharide tetrapeptide and tripeptide murein units (uncrosslinked, middle of chain) in the cytosol. murein D,D-carboxypeptidase (murein5p3p) (periplasm) (EC 3.4.16.4), no gene assigned.
- H2O + two linked disacharide tetrapeptide murein units (uncrosslinked, middle of chain) ⇌ D-Alanine + two linked disacharide tetrapeptide and tripeptide murein units (uncrosslinked, middle of chain) in the cytosol. murein L,D-carboxypeptidase (murein4p4p) (periplasm) (EC 3.4.17.13), no gene assigned.
- H2O + two linked disacharide tetrapeptide and tripeptide murein units (uncrosslinked, middle of chain) ⇌ D-Alanine + two linked disacharide tripeptide murein units (uncrosslinked, middle of chain) in the cytosol. murein L,D-carboxypeptidase (murein4p3p) (periplasm) (EC 3.4.17.13), no gene assigned.
- H2O + two disacharide linked murein units, pentapeptide crosslinked tetrapeptide (A2pm->D-ala) (middle of chain) ⇌ two linked disacharide pentapeptide and tetrapeptide murein units (uncrosslinked, middle of chain) in the cytosol. murein D,D-endopeptidase (murein5px4p) (periplasm), no gene assigned.
- H2O + 5'-Ribonucleotide → Phosphate + H+ + Ribonucleoside in the cytosol. 5'-ribonucleotide phosphohydrolase (EC 3.1.3.5), no gene assigned.
- ATP + CoA + H+ + fa1 → PPi + AMP + fa1coa in the cytosol. FACOAL140(ISO) (EC 6.2.1.3), no gene assigned.
- ATP + CoA + H+ + fa4 → PPi + AMP + fa4coa in the cytosol. FACOAL150(anteiso) (EC 6.2.1.3), no gene assigned.
- ATP + CoA + H+ + fa3 → PPi + AMP + fa3coa in the cytosol. FACOAL150(ISO) (EC 6.2.1.3), no gene assigned.
- ATP + CoA + H+ + fa6 → PPi + AMP + fa6coa in the cytosol. FACOAL160(ISO) (EC 6.2.1.3), no gene assigned.
- ATP + CoA + H+ + fa12 → PPi + AMP + fa12coa in the cytosol. FACOAL170(anteiso) (EC 6.2.1.3), no gene assigned.
- ATP + CoA + H+ + fa11 → PPi + AMP + fa11coa in the cytosol. FACOAL170(ISO) (EC 6.2.1.3), no gene assigned.
- H2O2 + 2 Cl- + 2 RH ⇌ 2 H2O + 2 RCl in the cytosol. Chloride:hydrogen-peroxide oxidoreductase (EC 1.11.1.10), no gene assigned.
- H2O2 + Cl- + RH ⇌ 2 H2O + RCl in the cytosol. chloride:hydrogen-peroxide oxidoreductase (EC 1.11.1.10), no gene assigned.
- NADH + NH3 + 2-Oxo acid → H2O + NAD + alpha-Amino acid in the cytosol. rxn05778 (EC 1.4.1.1, 1.4.1.2, 1.4.1.3, 1.4.1.4, 1.4.1.5, 1.4.1.7, 1.4.1.8, 1.4.1.9, 1.4.1.10, 1.4.1.12, 1.4.1.15, 1.4.1.19, 1.4.1.20), no gene assigned.
- NADPH + NH3 + 2-Oxo acid → H2O + NADP + alpha-Amino acid in the cytosol. rxn05779 (EC 1.4.1.1, 1.4.1.2, 1.4.1.3, 1.4.1.4, 1.4.1.5, 1.4.1.7, 1.4.1.8, 1.4.1.9, 1.4.1.10, 1.4.1.12, 1.4.1.15, 1.4.1.19, 1.4.1.20), no gene assigned.
- H2O + NAD + RCHO → NADH + Carboxylic acid + 2 H+ in the cytosol. Aldehyde:NAD+ oxidoreductase (EC 1.2.1.3), no gene assigned.
- H2O + 3-Acylpyruvate → Pyruvate + Carboxylic acid + H+ in the cytosol. 3-Acylpyruvate acylhydrolase (EC 3.7.1.5), no gene assigned.
- NADH + H+ + Ketone → NAD + Secondary alcohol in the cytosol. Secondary_alcohol:NAD+ oxidoreductase (EC 1.1.1.1), no gene assigned.
- H2O + Phosphate monoester → Phosphate + Alcohol + H+ in the cytosol. Orthophosphoric-monoester phosphohydrolase (alkaline optimum) (EC 3.1.3.1, 3.1.3.2), no gene assigned.
- 2 S-Adenosyl-L-methionine + S + Dethiobiotin → 2 L-Methionine + BIOT + 2 5'-Deoxyadenosine in the cytosol. Dethiobiotin:sulfur sulfurtransferase (EC 2.8.1.6), no gene assigned.
- S-Adenosyl-L-methionine + Dihydroflavodoxin + [Formate C-acetyltransferase]-glycine ⇌ L-Methionine + 5'-Deoxyadenosine + Flavodoxin semiquinone + [Formate C-acetyltransferase]-glycin-2-yl radical in the cytosol. Formate acetyltransferase-glycine (EC 1.97.1.4), no gene assigned.
- H2O + L-Methionine + trdox ⇌ trdrd + L-Methionine (S)-S-oxide in the cytosol. L-methionine:thioredoxin-disulfide S-oxidoreductase (EC 1.8.4.11, 1.8.4.13), no gene assigned.
- H2S2O3 + O-Acetyl-L-serine + trdrd → Acetate + Sulfite + L-Cysteine + trdox in the cytosol. cysteine synthase (Thiosulfate) (EC 4.2.99.8, 2.5.1.47, 2.5.1.49), no gene assigned.
- Succinate + Cystathionine ⇌ L-Cysteine + O-Succinyl-L-homoserine in the cytosol. O-Succinyl-L-homoserine succinate-lyase (adding cysteine) (EC 2.5.1.48, 4.2.99.9), no gene assigned.
- CTP + L-Cysteine + 4-phosphopantothenate → Phosphate + H+ + CDP + (R)-4'-Phosphopantothenoyl-L-cysteine in the cytosol. phosphopantothenate-cysteine ligase (EC 6.3.2.5), no gene assigned.
- H2O + trdox + Peptide-L-methionine ⇌ trdrd + Peptide-L-methionine (S)-S-oxide in the cytosol. peptide-L-methionine:thioredoxin-disulfide S-oxidoreductase (EC 1.8.4.11), no gene assigned.
- trdrd + Ribonucleoside diphosphate → H2O + 2'-Deoxyribonucleoside diphosphate + trdox in the cytosol. 2'-Deoxyribonucleoside diphosphate:oxidized-thioredoxin (EC 1.17.4.1), no gene assigned.
- H2O + trdox + Peptide-L-methionine ⇌ trdrd + Peptide-L-methionine (R)-S-oxide in the cytosol. peptide-methionine:thioredoxin-disulfide S-oxidoreductase (EC 1.8.4.12), no gene assigned.
- Ribonucleoside triphosphate + trdrd → H2O + 2'-Deoxyribonucleoside triphosphate + trdox in the cytosol. 2'-Deoxyribonucleoside triphosphate:oxydized-thioredoxin (EC 1.17.4.2), no gene assigned.
- 2 NADH + H+ + L-Histidine → H2O + 2 NAD + L-Histidinal in the cytosol. L-Histidinal:NAD+ oxidoreductase (EC 1.1.1.23), no gene assigned.
- 2 H2O + Lecithin → 2 Carboxylic acid + 2 H+ + Glycerophosphocholine in the cytosol. 2-Lysophosphatidylcholine acylhydrolase (EC 3.1.1.5), no gene assigned.
- (2R,3S)-2,3-Dimethylmalate → Pyruvate + Propionate in the cytosol. 2,3-Dimethylmalate pyruvate-lyase (EC 4.1.3.32), no gene assigned.
- NADH + H+ + Q → NAD + QH2 in the cytosol. NADH:ubiquinone oxidoreductase (EC 1.6.5.3), no gene assigned.
- H2O + Protein tyrosine phosphate → Phosphate + H+ + Protein tyrosine in the cytosol. Protein-tyrosine-phosphate phosphohydrolase (EC 3.1.3.48), no gene assigned.
- S-Adenosyl-L-methionine + DNA adenine → S-Adenosyl-homocysteine + H+ + DNA 6-methylaminopurine in the cytosol. rxn06285 (EC 2.1.1.72), no gene assigned.
- tRNA uridine → tRNA pseudouridine in the cytosol. tRNA-uridine uracilmutase (EC 5.4.99.12), no gene assigned.
- 1-Phosphatidyl-myo-inositol ⇌ D-myo-Inositol 1,2-cyclic phosphate + 1,2-Diacyl-sn-glycerol in the cytosol. 1-Phosphatidyl-D-myo-inositol inositolphosphohydrolase (EC 4.6.1.13), no gene assigned.
- S-Adenosyl-L-methionine + Phospholipid olefinic fatty acid → S-Adenosyl-homocysteine + H+ + Phospholipid cyclopropane fatty acid in the cytosol. S-Adenosyl-L-methionine:unsaturated-phospholipid methyltransferase (EC 2.1.1.79), no gene assigned.
- H2O + ADP-D-ribosyl-[dinitrogen reductase] ⇌ ADP-D-ribose + [Dinitrogen reductase] in the cytosol. ADP-D-ribosyl-[dinitrogen reductase] ADPribosylhydrolase (EC 3.2.2.24), no gene assigned.
- Base Q + tRNA guanine → H+ + Guanine + tRNA queuine in the cytosol. tRNA-guanine:queuine tRNA-ribosyltransferase (EC 2.4.2.29), no gene assigned.
- H2O + Monoamide of a dicarboxylic acid → NH3 + Dicarboxylate in the cytosol. Monoamide of a dicarboxylic acid amidohydrolase (EC 3.5.1.3), no gene assigned.
- NAD + Protein dithiol → NADH + H+ + Protein disulfide in the cytosol. NADH:protein-disulfide oxidoreductase (EC 1.8.1.8), no gene assigned.
- NADP + Protein dithiol ⇌ NADPH + H+ + Protein disulfide in the cytosol. NADPH:protein-disulfide oxidoreductase (EC 1.8.1.8), no gene assigned.
- UDP-glucose + (Glycerophosphate)n ⇌ UDP + alpha-D-Glucosylpoly(glycerol phosphate) in the cytosol. UDPglucose:poly(glycerol-phosphate) alpha-D-glucosyltransferase (EC 2.4.1.52), no gene assigned.
- H2O + S-(2-Hydroxyacyl)glutathione → GSH + 2-Hydroxy carboxylate in the cytosol. S-(2-Hydroxyacyl)glutathione hydrolase (EC 3.1.2.6), no gene assigned.
- 2 GSH + 2 H+ + Arsenate ⇌ H2O + Oxidized glutathione + Arsenite in the cytosol. arsenate reductase (EC 1.20.4.1), no gene assigned.
- H2O + N-Substituted aminoacyl-tRNA → H+ + tRNA + N-Substituted amino acid in the cytosol. Aminoacyl-tRNA aminoacylhydrolase (EC 3.1.1.29), no gene assigned.
- H2O + DGDG → Galactose + MGDG in the cytosol. Digalactosyl-diacylglycerol galactohydrolase (EC 3.2.1.22), no gene assigned.
- cis-3-Chloro-2-propene-1-ol → 2 H+ + cis-3-Chloroallyl aldehyde in the cytosol. rxn06889 (EC 1.1.1.1), no gene assigned.
- H2O + Formyl-L-methionyl peptide ⇌ Formate + H+ + Methionyl peptide in the cytosol. Formyl-L-methionyl peptide amidohydrolase (EC 3.5.1.88), no gene assigned.
- 2 H+ + O2- + Reduced rubredoxin ⇌ H2O2 + Oxidized rubredoxin in the cytosol. rubredoxin:superoxide oxidoreductase (EC 1.15.1.2), no gene assigned.
- H2O + Amide → NH3 + Carboxylic acid in the cytosol. rxn07056 (EC 3.5.1.1, 3.5.1.2, 3.5.1.3, 3.5.1.4, 3.5.1.5, 3.5.1.6, 3.5.1.12, 3.5.1.19, 3.5.1.20, 3.5.1.29, 3.5.1.30, 3.5.1.35, 3.5.1.38, 3.5.1.42, 3.5.1.43, 3.5.1.44), no gene assigned.
- NADH + H+ + Chinone → NAD + Quinol in the cytosol. NADH:quinone oxidoreductase (EC 1.6.5.2), no gene assigned.
- NADPH + H+ + 3-oxo-cis-dodec-5-enoyl-[acyl-carrier protein] → NADP + (R)-3-hydroxy-cis-dodec-5-enoyl-[acyl-carrier protein] in the cytosol. 3-oxoacyl-[acyl-carrier-protein] reductase (n-C12:1) (EC 1.1.1.100), no gene assigned.
- NADPH + H+ + 3-oxo-cis-myristol-7-eoyl-[acyl-carrier protein] → NADP + (R)-3-hydroxy-cis-myristol-7-eoyl-[acyl-carrier protein] in the cytosol. 3-oxoacyl-[acyl-carrier-protein] reductase (n-C14:1) (EC 1.1.1.100), no gene assigned.
- NADPH + H+ + 3-oxo-cis-palm-9-eoyl-[acyl-carrier protein] → NADP + (R)-3-hydroxy-cis-palm-9-eoyl-[acyl-carrier protein] in the cytosol. 3-oxoacyl-[acyl-carrier-protein] reductase (n-C16:1) (EC 1.1.1.100), no gene assigned.
- NADPH + H+ + 3-Oxooctadecanoyl-[acyl-carrier protein] → NADP + R-3-Hydroxyoctadecanoyl-acyl-carrierprotein- in the cytosol. 3-oxoacyl-[acyl-carrier-protein] reductase (n-C18:0) (EC 1.1.1.100), no gene assigned.
- NADPH + H+ + 3-oxo-cis-vacc-11-enoyl-[acyl-carrier protein] → NADP + (R)-3-hydroxy-cis-vacc-11-enoyl-[acyl-carrier protein] in the cytosol. 3-oxoacyl-[acyl-carrier-protein] reductase (n-C18:1) (EC 1.1.1.100), no gene assigned.
- NADPH + H+ + Acetoacetyl-ACP → NADP + (R)-3-Hydroxyacyl-[acyl-carrier protein] in the cytosol. 3-oxoacyl-[acyl-carrier-protein] reductase (n-C4:0) (EC 1.1.1.100), no gene assigned.
- H2O + Arbutin-6P → D-glucose-6-phosphate + Quinol in the cytosol. Arbutin 6-phosphate glucohydrolase (EC 3.2.1.86), no gene assigned.
- H2O + N-Acetyl-D-galactosamine 1-phosphate → Phosphate + H+ + N-Acetyl-D-chondrosamine in the cytosol. N-acetyl-D-galactosamine 1-phosphatase (periplasm) (EC 3.1.3.10), no gene assigned.
- H2O + N-Acetyl-D-glucosamine1-phosphate → Phosphate + H+ + N-Acetyl-D-glucosamine in the cytosol. N-acetyl-D-glucosamine 1-phosphatase (periplasm) (EC 3.1.3.10), no gene assigned.
- H2O + NAD + AIR → NADH + 2 Formate + 4 H+ + 4-Amino-5-phosphomethyl-2-methylpyrimidine in the cytosol. 4-amino-2-methyl-5-phosphomethylpyrimidine synthetase, no gene assigned.
- S-Adenosyl-L-methionine + S + Dethiobiotin → L-Methionine + H+ + BIOT + 5'-Deoxyadenosine in the cytosol. Biotin synthase (EC 2.8.1.6), no gene assigned.
- ATP + CoA + H+ + Decanoate → PPi + AMP + Decanoyl-CoA in the cytosol. fatty-acid-CoA ligase (decanoate transport via vectoral Co-A coupling) (EC 6.2.1.3), no gene assigned.
- ATP + CoA + H+ + Hexanoate → PPi + AMP + Hexanoyl-CoA in the cytosol. fatty-acid-CoA ligase (hexanoate transport via vectoral Co-A coupling) (EC 6.2.1.3), no gene assigned.